# Citrate cycle (TCA cycle) - Corvus cornix (hooded crow)
KEGG pathway ccw00020
Organism: Corvus cornix (hooded crow) (Eukaryotes > Animals > Birds > Passeriformes)
Genes are placed on KEGG's reference pathway by orthology. The organism may not use every step.
Class: Metabolism > Carbohydrate metabolism

The citrate cycle (TCA cycle, Krebs cycle) is an important aerobic pathway for the final steps of the oxidation of carbohydrates and fatty acids. The cycle starts with acetyl-CoA, the activated form of acetate, derived from glycolysis and pyruvate oxidation for carbohydrates and from beta oxidation of fatty acids. The two-carbon acetyl group in acetyl-CoA is transferred to the four-carbon compound of oxaloacetate to form the six-carbon compound of citrate. In a series of reactions two carbons in citrate are oxidized to CO2 and the reaction pathway supplies NADH for use in the oxidative phosphorylation and other metabolic processes. The pathway also supplies important precursor metabolites including 2-oxoglutarate. At the end of the cycle the remaining four-carbon part is transformed back to oxaloacetate. According to the genome sequence data, many organisms seem to lack genes for the full cycle, but contain genes for specific segments.

Pyruvate oxidation, pyruvate => acetyl-CoA (module M00307, complete in this genome):
1. Pyruvate + Thiamin diphosphate => 2-(alpha-Hydroxyethyl)thiamine diphosphate. Pyruvate + Thiamin diphosphate <=> 2-(alpha-Hydroxyethyl)thiamine diphosphate + CO2 (R00014, EC 1.2.4.1). Catalysed by pyruvate dehydrogenase E1 component subunit alpha: PDHA1 (104686339); pyruvate dehydrogenase E1 component subunit beta: PDHB (104683499).
2. 2-(alpha-Hydroxyethyl)thiamine diphosphate + Enzyme N6-(lipoyl)lysine <=> [Dihydrolipoyllysine-residue acetyltransferase] S-acetyldihydrolipoyllysine + Thiamin diphosphate (R03270, EC 1.2.4.1). Catalysed by pyruvate dehydrogenase E1 component subunit alpha: PDHA1; pyruvate dehydrogenase E1 component subunit beta: PDHB.
3. [Dihydrolipoyllysine-residue acetyltransferase] S-acetyldihydrolipoyllysine <=> Acetyl-CoA + Enzyme N6-(dihydrolipoyl)lysine. Acetyl-CoA + Enzyme N6-(dihydrolipoyl)lysine <=> CoA + [Dihydrolipoyllysine-residue acetyltransferase] S-acetyldihydrolipoyllysine (R02569, EC 2.3.1.12). Catalysed by pyruvate dehydrogenase E2 component (dihydrolipoyllysine-residue acetyltransferase): DLAT (104692183).
Alternative to steps 1-3: Pyruvate => Acetyl-CoA. Pyruvate + CoA + NAD+ <=> Acetyl-CoA + CO2 + NADH + H+ (R00209, EC 1.2.1.104). Catalysed by pyruvate dehydrogenase E1 component subunit alpha: PDHA1; pyruvate dehydrogenase E1 component subunit beta: PDHB; dihydrolipoyl dehydrogenase: DLD (104686918); pyruvate dehydrogenase E2 component (dihydrolipoyllysine-residue acetyltransferase): DLAT.
4. Enzyme N6-(dihydrolipoyl)lysine <=> Enzyme N6-(lipoyl)lysine. Enzyme N6-(dihydrolipoyl)lysine + NAD+ <=> Enzyme N6-(lipoyl)lysine + NADH + H+ (R07618, EC 1.8.1.4). Catalysed by dihydrolipoyl dehydrogenase: DLD.

Citrate cycle (TCA cycle, Krebs cycle) (module M00009, partly present):
1. Acetyl-CoA + Oxaloacetate <=> Citrate. Reaction R00351. No gene is listed for this step.
2. Citrate <=> Isocitrate. Citrate <=> cis-Aconitate + H2O (R01325, EC 4.2.1.3). Catalysed by aconitate hydratase: ACO1 (104689782), ACO2 (104696535). Then: Isocitrate <=> cis-Aconitate + H2O (R01900, EC 4.2.1.3). Catalysed by aconitate hydratase: ACO1, ACO2. Alternatively: Citrate <=> Isocitrate (R01324, EC 4.2.1.3). Catalysed by aconitate hydratase: ACO1, ACO2.
3. Isocitrate => 2-Oxoglutarate. Isocitrate + NADP+ <=> Oxalosuccinate + NADPH + H+ (R01899, EC 1.1.1.42). Catalysed by isocitrate dehydrogenase: IDH2 (104683856), IDH1 (104693819). Then: Oxalosuccinate <=> 2-Oxoglutarate + CO2 (R00268, EC 1.1.1.42). Catalysed by isocitrate dehydrogenase: IDH2, IDH1. Alternatively: Isocitrate + NADP+ <=> 2-Oxoglutarate + CO2 + NADPH + H+ (R00267, EC 1.1.1.42). Catalysed by isocitrate dehydrogenase: IDH2, IDH1. Alternatively: Isocitrate + NAD+ <=> 2-Oxoglutarate + CO2 + NADH + H+ (R00709, EC 1.1.1.41). Catalysed by isocitrate dehydrogenase (NAD+): IDH3A (104697486).
4. 2-Oxoglutarate + Enzyme N6-(lipoyl)lysine => [Dihydrolipoyllysine-residue succinyltransferase] S-succinyldihydrolipoyllysine. 2-Oxoglutarate + Thiamin diphosphate <=> 3-Carboxy-1-hydroxypropyl-ThPP + CO2 (R00621, EC 1.2.4.2). Catalysed by 2-oxoglutarate dehydrogenase E1 component: OGDH (104683160), OGDHL (104690199). Then: 3-Carboxy-1-hydroxypropyl-ThPP + Enzyme N6-(lipoyl)lysine <=> [Dihydrolipoyllysine-residue succinyltransferase] S-succinyldihydrolipoyllysine + Thiamin diphosphate (R03316, EC 1.2.4.2). Catalysed by 2-oxoglutarate dehydrogenase E1 component: OGDH, OGDHL. Alternatively: 2-Oxoglutarate + Enzyme N6-(lipoyl)lysine <=> [Dihydrolipoyllysine-residue succinyltransferase] S-succinyldihydrolipoyllysine + CO2 (R01700, EC 1.2.4.2). Catalysed by 2-oxoglutarate dehydrogenase E1 component: OGDH, OGDHL.
5. [Dihydrolipoyllysine-residue succinyltransferase] S-succinyldihydrolipoyllysine <=> Succinyl-CoA + Enzyme N6-(dihydrolipoyl)lysine. Succinyl-CoA + Enzyme N6-(dihydrolipoyl)lysine <=> CoA + [Dihydrolipoyllysine-residue succinyltransferase] S-succinyldihydrolipoyllysine (R02570, EC 2.3.1.61). Catalysed by 2-oxoglutarate dehydrogenase E2 component (dihydrolipoamide succinyltransferase): DLST (104685193).
6. Enzyme N6-(dihydrolipoyl)lysine <=> Enzyme N6-(lipoyl)lysine. Reaction R07618 (DLD), as in step 4 of module M00307.
7. Succinyl-CoA <=> Succinate. GTP + Succinate + CoA <=> GDP + Orthophosphate + Succinyl-CoA (R00432, EC 6.2.1.4). Catalysed by succinyl-CoA synthetase alpha subunit: SUCLG1 (104690936); succinyl-CoA synthetase beta subunit: SUCLG2 (104683355), SUCLA2 (104689974). Alternatively: ITP + Succinate + CoA <=> IDP + Orthophosphate + Succinyl-CoA (R00727, EC 6.2.1.4). Catalysed by succinyl-CoA synthetase alpha subunit: SUCLG1; succinyl-CoA synthetase beta subunit: SUCLG2, SUCLA2.
8. Succinate <=> Fumarate. Quinone + Succinate <=> Hydroquinone + Fumarate (R02164, EC 1.3.5.1). Catalysed by succinate dehydrogenase (ubiquinone) flavoprotein subunit: SDHA (104685847); succinate dehydrogenase (ubiquinone) membrane anchor subunit: SDHD (104692077).
9. Fumarate <=> (S)-Malate. (S)-Malate <=> Fumarate + H2O (R01082, EC 4.2.1.2). Catalysed by fumarate hydratase, class II: FH (104685848).
10. (S)-Malate <=> Oxaloacetate. (S)-Malate + NAD+ <=> Oxaloacetate + NADH + H+ (R00342, EC 1.1.1.37). Catalysed by malate dehydrogenase: MDH1 (104696612); malate dehydrogenase: MDH2 (104691227).

Further reactions:
Acetyl-CoA + Oxaloacetate <=> Citrate. ATP + Citrate + CoA <=> ADP + Orthophosphate + Acetyl-CoA + Oxaloacetate (R00352, EC 2.3.3.8). Catalysed by ATP citrate (pro-S)-lyase: ACLY (104697755).
Oxaloacetate => Phosphoenolpyruvate. GTP + Oxaloacetate <=> GDP + Phosphoenolpyruvate + CO2 (R00431, EC 4.1.1.32). Catalysed by phosphoenolpyruvate carboxykinase (GTP): PCK1 (104687617).
Oxaloacetate => Phosphoenolpyruvate. ITP + Oxaloacetate <=> IDP + Phosphoenolpyruvate + CO2 (R00726, EC 4.1.1.32). Catalysed by phosphoenolpyruvate carboxykinase (GTP): PCK1.

Other genes on the map:
PDHX (104688045): pyruvate dehydrogenase protein X component, mitochondrial isoform X2 [K13997]

Modules complete in this genome:
Gluconeogenesis, oxaloacetate => fructose-6P (M00003)
Pyruvate oxidation, pyruvate => acetyl-CoA (M00307)
